EMBL GEMs Bacillus oceanisediminis 2691: Cofactor and Prosthetic Group Biosynthesis
Organism: Bacillus oceanisediminis 2691
110 reactions and 108 genes.
The model file names no subsystems; reactions are grouped by the subsystem or pathway that their identifiers have in BiGG, VMH, KEGG or MetaCyc, so a group may be only a fragment of its pathway.

- Apoprotein + CoA -> Acyl carrier protein + H+ + Adenosine 3',5'-bisphosphate in the cytosol. Acyl-carrier protein synthase (EC 2.7.8.7), encoded by WP_019381247.1.
- Chorismate + L-Glutamine -> 4-amino-4-deoxychorismate + L-Glutamate in the cytosol. 4-amino-4-deoxychorismate synthase (EC 2.6.1.85), encoded by WP_009336632.1 and WP_019382058.1.
- 4-amino-4-deoxychorismate -> 4-Aminobenzoate + H+ + Pyruvate in the cytosol. 4-aminobenzoate synthase (EC 4.1.3.38), encoded by WP_009336631.1 or WP_019382891.1.
- Glyceraldehyde 3-phosphate + H+ + Pyruvate -> CO2 + 1-deoxy-D-xylulose 5-phosphate in the cytosol. 1-deoxy-D-xylulose 5-phosphate synthase (EC 2.2.1.7), encoded by WP_019380196.1.
- 1-deoxy-D-xylulose 5-phosphate + H+ + NADPH -> 2-C-methyl-D-erythritol 4-phosphate + NADP+ in the cytosol. 1-deoxy-D-xylulose reductoisomerase (EC 1.1.1.267), encoded by WP_009330711.1.
- 2-C-methyl-D-erythritol 4-phosphate + CTP + H+ -> 4-(cytidine 5'-diphospho)-2-C-methyl-D-erythritol + Diphosphate in the cytosol. 2-C-methyl-D-erythritol 4-phosphate cytidylyltransferase (EC 2.7.7.60), encoded by WP_019382776.1.
- 4-(cytidine 5'-diphospho)-2-C-methyl-D-erythritol + ATP -> 2-phospho-4-(cytidine 5'-diphospho)-2-C-methyl-D-erythritol + ADP + H+ in the cytosol. 4-(cytidine 5'-diphospho)-2-C-methyl-D-erythritol kinase (EC 2.7.1.148), encoded by WP_019382044.1.
- 2-phospho-4-(cytidine 5'-diphospho)-2-C-methyl-D-erythritol -> 2-C-methyl-D-erythritol 2,4-cyclodiphosphate + CMP in the cytosol. 2-C-methyl-D-erythritol 2,4-cyclodiphosphate synthase (EC 4.6.1.12), encoded by WP_009336523.1.
- 2-C-methyl-D-erythritol 2,4-cyclodiphosphate + NADH -> 1-hydroxy-2-methyl-2-(E)-butenyl 4-diphosphate + H2O + NAD+ in the cytosol. 2C-methyl-D-erythritol 2,4 cyclodiphosphate dehydratase, encoded by WP_009332972.1 or WP_019383121.1.
- H+ + 1-hydroxy-2-methyl-2-(E)-butenyl 4-diphosphate + NADH -> Dimethylallyl diphosphate + H2O + NAD+ in the cytosol. 1-hydroxy-2-methyl-2-(E)-butenyl 4-diphosphate reductase (dmpp) (EC 1.17.1.2), encoded by WP_009332766.1 or WP_019382853.1.
- Dimethylallyl diphosphate + Isopentenyl diphosphate -> Geranyl diphosphate + Diphosphate in the cytosol. Dimethylallyltranstransferase (EC 2.5.1.1), encoded by WP_019380194.1.
- Geranyl diphosphate + Isopentenyl diphosphate -> Farnesyl diphosphate + Diphosphate in the cytosol. Geranyltranstransferase (EC 2.5.1.10), encoded by WP_019380194.1.
- Farnesyl diphosphate + 5 Isopentenyl diphosphate -> All-trans-Octaprenyl diphosphate + 5 Diphosphate in the cytosol. Octaprenyl pyrophosphate synthase (EC 2.5.1.90), no gene assigned.
- 1,4-Dihydroxy-2-naphthoate + All-trans-Octaprenyl diphosphate -> 2-Demethylmenaquinone 8 + CO2 + H+ + Diphosphate in the cytosol. 1,4-dihydroxy-2-naphthoate octaprenyltransferase, no gene assigned.
- 2-Demethylmenaquinone 8 + S-Adenosyl-L-methionine -> S-Adenosyl-L-homocysteine + H+ + Menaquinone 8 in the cytosol. S-adenosylmethione:2-demethylmenaquinone methyltransferase, encoded by WP_009334370.1 or WP_009334972.1.
- Isopentenyl diphosphate <-> Dimethylallyl diphosphate in the cytosol. Isopentenyl-diphosphate D-isomerase (EC 5.3.3.2), encoded by WP_009332765.1.
- H+ + 1-hydroxy-2-methyl-2-(E)-butenyl 4-diphosphate + NADH -> H2O + Isopentenyl diphosphate + NAD+ in the cytosol. 1-hydroxy-2-methyl-2-(E)-butenyl 4-diphosphate reductase (ipdp) (EC 1.17.1.2), encoded by WP_009332766.1 or WP_019382853.1.
- ATP + L-Cysteine + 1-deoxy-D-xylulose 5-phosphate + L-Tyrosine -> 4-Methyl-5-(2-phosphoethyl)-thiazole + L-Alanine + AMP + CO2 + H+ + H2O + Diphosphate + 4-Hydroxy-benzyl alcohol in the cytosol. Thiazole phosphate synthesis, encoded by WP_019383446.1 or (WP_009332339.1 and WP_009333302.1).
- 2-Methyl-4-amino-5-hydroxymethylpyrimidine diphosphate + 4-Methyl-5-(2-phosphoethyl)-thiazole + H+ -> Diphosphate + Thiamin monophosphate in the cytosol. Thiamine-phosphate diphosphorylase (EC 2.5.1.3), encoded by WP_009335526.1 or WP_019379794.1.
- ATP + Thiamin monophosphate -> ADP + Thiamine diphosphate in the cytosol. Thiamine-phosphate kinase (EC 2.7.4.16), no gene assigned.
- H2O + Thiamine diphosphate -> H+ + Phosphate + Thiamin monophosphate in the cytosol. Thiamin pyrophosphatase (EC 3.6.1.15), encoded by WP_009331684.1.
- ATP + Dehydroglycine + 1-deoxy-D-xylulose 5-phosphate + H+ + IscS with bound sulfur + NADPH -> 4-Methyl-5-(2-phosphoethyl)-thiazole + AMP + CO2 + 2 H2O + IscS sulfur acceptor protein + NADP+ + Diphosphate in the cytosol. Thiazole phosphate synthesis, encoded by (WP_009335526.1 and WP_019381127.1 and WP_019381129.1 and WP_019382900.1) or (WP_009335526.1 and WP_019381127.1 and WP_019381129.1 and WP_019383429.1).
- L-Cysteine + IscS sulfur acceptor protein -> L-Alanine + IscS with bound sulfur in the cytosol. ISC Cysteine desulfuration, encoded by WP_019382900.1 or WP_019383429.1.
- [2Fe-1S] desulfurated iron-sulfur cluster + IscS with bound sulfur + IscU scaffold protein -> 4 H+ + IscS sulfur acceptor protein + IscU with bound [2Fe-2S] cluster in the cytosol. ISC [2Fe-2S] regeneration, encoded by (WP_009331729.1 and WP_019382900.1) or (WP_009331729.1 and WP_019383429.1).
- FADH2 + 2 Fe2+ + 2 IscS with bound sulfur + IscU with bound [2Fe-2S] cluster -> FAD + 6 H+ + 2 IscS sulfur acceptor protein + IscU with two bound [2Fe-2S] clusters in the cytosol. ISC [2Fe-2S] Synthesis II, encoded by (WP_009331729.1 and WP_019382900.1) or (WP_009331729.1 and WP_019383429.1).
- FADH2 + 2 H+ + IscU with two bound [2Fe-2S] clusters -> FAD + IscU with bound [4Fe-4S] cluster in the cytosol. ISC [4Fe-4S] Reduction, encoded by WP_009331729.1 or (WP_009331729.1 and WP_019382900.1) or (WP_009331729.1 and WP_019383429.1).
- 4 H+ + IscU with bound [4Fe-4S] cluster -> [4Fe-4S] iron-sulfur cluster + IscU scaffold protein in the cytosol. ISC [4Fe-4S] Transfer, encoded by (WP_009331729.1 and WP_019380031.1) or (WP_009331729.1 and WP_019382900.1) or (WP_009331729.1 and WP_019383429.1).
- 2 [4Fe-4S] iron-sulfur cluster + 2 H+ + Hydrogen peroxide -> 2 [3Fe-4S] damaged iron-sulfur cluster + 2 Fe3+ + 2 H2O in the cytosol. Iron-sulfur cluster damage (peroxide, spontaneous), spontaneous (no gene).
- [3Fe-4S] damaged iron-sulfur cluster + Fe2+ -> [4Fe-4S] iron-sulfur cluster in the cytosol. Iron-sulfur cluster repair, encoded by WP_009331248.1.
- [4Fe-4S] iron-sulfur cluster + 2 S-Adenosyl-L-methionine + H+ + NAD+ + Octanoate (protein bound) -> [2Fe-2S] iron-sulfur cluster + 2 5'-Deoxyadenosine + 2 Fe2+ + Lipoate (protein bound) + 2 L-Methionine + NADH in the cytosol. Lipoate synthase, encoded by WP_009331718.1.
- [2Fe-2S] iron-sulfur cluster + S-Adenosyl-L-methionine + Dethiobiotin -> [2Fe-1S] desulfurated iron-sulfur cluster + Biotin + 5'-Deoxyadenosine + H+ + L-Methionine in the cytosol. Biotin synthase, no gene assigned.
- Dethiobiotin + 2 Sulfur <-> Biotin + Hydrogen sulfide in the cytosol. Biotin synthase (EC 2.8.1.6), encoded by WP_009333013.1.
- 5'-Deoxyadenosine + H2O -> 5'-deoxyribose + Adenine in the cytosol. 5'-deoxyadenosine nuclosidase, no gene assigned.
- Fe2+ + Protoporphyrin -> 2 H+ + Protoheme in the cytosol. Ferrochelatase (EC 4.99.1.1), no gene assigned.
- Fe2+ + Sirohydrochlorin -> 3 H+ + Siroheme in the cytosol. Sirohydrochlorin ferrochelatase (EC 4.99.1.4), encoded by WP_009334119.1.
- 4 H+ + IscU with bound [2Fe-2S] cluster -> [2Fe-2S] iron-sulfur cluster + IscU scaffold protein in the cytosol. ISC [2Fe-2S] Transfer, encoded by (WP_009331729.1 and WP_019380031.1) or (WP_009331729.1 and WP_019382900.1) or (WP_009331729.1 and WP_019383429.1).
- ATP + Dihydropteroate + L-Glutamate -> ADP + 7,8-Dihydrofolate + H+ + Phosphate in the cytosol. Dihydrofolate synthase (EC 6.3.2.17), encoded by WP_019380297.1.
- 7,8-Dihydrofolate + H+ + NADPH <-> NADP+ + 5,6,7,8-Tetrahydrofolate in the cytosol. Dihydrofolate reductase (EC 1.5.1.3), encoded by WP_009332621.1.
- ATP + L-Glutamate + TRNA (Glu) -> AMP + L-Glutamyl-tRNA(Glu) + Diphosphate in the cytosol. Glutamyl-tRNA synthetase (EC 6.1.1.24), encoded by WP_019382777.1.
- L-Glutamyl-tRNA(Glu) + H+ + NADPH -> L-Glutamate 1-semialdehyde + NADP+ + TRNA (Glu) in the cytosol. Glutamyl-tRNA reductase (EC 1.2.1.70), encoded by WP_009333158.1.
- L-Glutamate 1-semialdehyde <-> 5-Amino-4-oxopentanoate in the cytosol. Glutamate-1-semialdehyde aminotransferase (EC 5.4.3.8), encoded by WP_009333149.1 or WP_019383513.1.
- 2 5-Amino-4-oxopentanoate -> H+ + 2 H2O + Porphobilinogen in the cytosol. Porphobilinogen synthase (EC 4.2.1.24), encoded by WP_009333151.1.
- H2O + 4 Porphobilinogen -> Hydroxymethylbilane + 4 Ammonium in the cytosol. Hydroxymethylbilane synthase (EC 4.3.1.8), encoded by WP_009333155.1.
- Hydroxymethylbilane -> H2O + Uroporphyrinogen III in the cytosol. Uroporphyrinogen-III synthase (EC 4.2.1.75), encoded by WP_019380292.1.
- 2 S-Adenosyl-L-methionine + Uroporphyrinogen III -> 2 S-Adenosyl-L-homocysteine + Dihydrosirohydrochlorin + H+ in the cytosol. Uroporphyrinogen methyltransferase (EC 2.1.1.107), encoded by WP_019380292.1.
- Dihydrosirohydrochlorin + NAD+ -> H+ + NADH + Sirohydrochlorin in the cytosol. Sirohydrochlorin dehydrogenase (NAD) (EC 1.3.1.76), encoded by WP_009334119.1.
- 4 H+ + Uroporphyrinogen III -> 4 CO2 + Coproporphyrinogen III in the cytosol. Uroporphyrinogen decarboxylase (uroporphyrinogen III) (EC 4.1.1.37), encoded by WP_019381432.1.
- Coproporphyrinogen III + 2 H+ + O2 -> 2 CO2 + 2 H2O + Protoporphyrinogen IX in the cytosol. Coproporphyrinogen oxidase (O2 required) (EC 1.3.3.3), encoded by WP_009331446.1 or WP_019382867.1.
- 1.5 O2 + Protoporphyrinogen IX -> 3 H2O + Protoporphyrin in the cytosol. Protoporphyrinogen oxidase (aerobic) (EC 1.3.3.4), encoded by WP_019380602.1 or WP_019381434.1.
- 2-Demethylmenaquinol 8 + S-Adenosyl-L-methionine -> S-Adenosyl-L-homocysteine + H+ + Menaquinol 8 in the cytosol. S-adenosylmethione:2-demthylmenaquinole methyltransferase (menaquinone 8) (EC 2.1.1.163), encoded by WP_009334370.1 or WP_019380481.1 or WP_019380869.1.
- 5-Amino-6-(5'-phosphoribosylamino)uracil + H+ + NADPH -> 5-Amino-6-(5'-phosphoribitylamino)uracil + NADP+ in the cytosol. 5-amino-6-(5-phosphoribosylamino)uracil reductase (EC 1.1.1.193), encoded by WP_019379664.1.
- 5-Amino-6-(5'-phosphoribitylamino)uracil + H2O -> 4-(1-D-Ribitylamino)-5-aminouracil + Phosphate in the cytosol. Pyrimidine phosphatase (EC 3.1.3.-), no gene assigned.
- 4-(1-D-Ribitylamino)-5-aminouracil + 3,4-dihydroxy-2-butanone 4-phosphate -> 6,7-Dimethyl-8-(1-D-ribityl)lumazine + 2 H2O + Phosphate in the cytosol. Riboflavin synthase (EC 2.5.1.78), encoded by WP_019379663.1 or (WP_009332524.1 and WP_019379663.1).
- 2 6,7-Dimethyl-8-(1-D-ribityl)lumazine -> 4-(1-D-Ribitylamino)-5-aminouracil + Riboflavin in the cytosol. Riboflavin synthase (EC 2.5.1.9), encoded by WP_019379663.1 or (WP_009332524.1 and WP_019379663.1).
- H+ + NADH + Riboflavin -> NAD+ + Reduced riboflavin in the cytosol. Flavin reductase (NAD) (EC 1.5.1.41), encoded by WP_019381105.1.
- ATP + Riboflavin -> ADP + FMN + H+ in the cytosol. Riboflavin kinase (EC 2.7.1.26), encoded by WP_019381782.1.
- ATP + FMN + H+ -> FAD + Diphosphate in the cytosol. FMN adenylyltransferase (EC 2.7.7.2), encoded by WP_019381782.1.
- FMN + H+ + NADH -> Reduced FMN + NAD+ in the cytosol. FMN reductase (EC 1.5.1.42), encoded by WP_019379384.1 or WP_019382682.1.
- FMN + H+ + NADPH -> Reduced FMN + NADP+ in the cytosol. FMN reductase (EC 1.5.1.39), encoded by WP_019382682.1.
- L-Aspartate + H+ -> Beta-Alanine + CO2 in the cytosol. Aspartate 1-decarboxylase (EC 4.1.1.15), encoded by WP_009332718.1 or WP_019382371.1.
- Beta-Alanine + ATP + (R)-Pantoate -> AMP + H+ + (R)-Pantothenate + Diphosphate in the cytosol. Pantothenate synthase (EC 6.3.2.1), encoded by WP_019380445.1.
- ATP + (R)-Pantothenate -> D-4'-Phosphopantothenate + ADP + H+ in the cytosol. Pantothenate kinase (EC 2.7.1.33), encoded by WP_009336637.1 or WP_019382446.1.
- L-Aspartate + O2 -> H+ + Hydrogen peroxide + Iminoaspartate in the cytosol. L-aspartate oxidase (EC 1.4.3.16), encoded by WP_019380309.1.
- Dihydroxyacetone phosphate + Iminoaspartate -> 2 H2O + Phosphate + Quinolinate in the cytosol. Quinolinate synthase (EC 2.5.1.72), encoded by WP_019380311.1.
- 2 H+ + 5-Phospho-alpha-D-ribose 1-diphosphate + Quinolinate -> CO2 + Nicotinate D-ribonucleotide + Diphosphate in the cytosol. Nicotinate-nucleotide diphosphorylase (carboxylating) (EC 2.4.2.19), encoded by WP_019380310.1.
- ATP + Cobinamide + H+ <-> Adenosyl cobinamide + Inorganic triphosphate in the cytosol. Cobinamide adenyltransferase (EC 2.5.1.17), encoded by WP_009334122.1.
- ATP + Cob(I)alamin + H+ <-> Adenosylcobalamin + Inorganic triphosphate in the cytosol. Cob(I)alamin adenosyltransferase (EC 2.5.1.17), encoded by WP_009334122.1.
- ATP + Cobinamide + H2O -> Adenosyl cobinamide + Phosphate + Diphosphate in the cytosol. Cobinamide adenyltransferase, encoded by WP_009334122.1.
- ATP + Cob(I)alamin + H2O -> Adenosylcobalamin + Phosphate + Diphosphate in the cytosol. Cob(I)alamin adenosyltransferase (EC 2.5.1.17), encoded by WP_009334122.1.
- D-Ribulose 5-phosphate -> 3,4-dihydroxy-2-butanone 4-phosphate + Formate + H+ in the cytosol. 3,4-Dihydroxy-2-butanone-4-phosphate synthase (EC 4.1.99.12), encoded by WP_009332523.1.
- Oxidized glutathione + H+ + NADPH <-> 2 Reduced glutathione + NADP+ in the cytosol. Glutathione oxidoreductase (EC 1.8.1.7), no gene assigned.
- GTP + H2O -> 2-Amino-4-hydroxy-6-(erythro-1,2,3-trihydroxypropyl)dihydropteridine triphosphate + Formate + H+ in the cytosol. GTP cyclohydrolase I (EC 3.5.4.16), encoded by WP_009332754.1 or WP_009334932.1.
- 2-Amino-4-hydroxy-6-(erythro-1,2,3-trihydroxypropyl)dihydropteridine triphosphate + H2O -> Dihydroneopterin monophosphate + H+ + Diphosphate in the cytosol. Dihydroneopterin triphosphate pyrophosphatase (EC 3.6.1.67), encoded by WP_019379495.1 or WP_019380367.1 or WP_019380955.1.
- Dihydroneopterin monophosphate + H2O -> Dihydroneopterin + Phosphate in the cytosol. Dihydroneopterin monophosphate dephosphorylase (EC 3.6.1.-), encoded by WP_019380367.1 or WP_019380955.1 or WP_019381024.1 or WP_019381236.1.
- ATP + GTP -> AMP + Guanosine 3'-diphosphate 5'-triphosphate + H+ in the cytosol. GTP diphosphokinase (EC 2.7.6.5), encoded by WP_009331195.1 or WP_019382910.1.
- Guanosine 3'-diphosphate 5'-triphosphate + H2O -> GTP + Diphosphate in the cytosol. Guanosine 3'-diphosphate 5'-triphosphate 3'-diphosphatase (EC 3.1.7.2), no gene assigned.
- 4-Methyl-5-(2-hydroxyethyl)-thiazole + ATP -> 4-Methyl-5-(2-phosphoethyl)-thiazole + ADP + H+ in the cytosol. Hydroxyethylthiazole kinase (EC 2.7.1.50), encoded by WP_019379792.1.
- 4-Amino-5-hydroxymethyl-2-methylpyrimidine + ATP -> 4-Amino-2-methyl-5-phosphomethylpyrimidine + ADP + H+ in the cytosol. Hydroxymethylpyrimidine kinase (ATP) (EC 2.7.1.49), encoded by WP_019379793.1 or WP_019380559.1.
- 4-Amino-2-methyl-5-phosphomethylpyrimidine + ATP -> 2-Methyl-4-amino-5-hydroxymethylpyrimidine diphosphate + ADP in the cytosol. Phosphomethylpyrimidine kinase (EC 2.7.4.7), encoded by WP_019379793.1 or WP_019380559.1.
- 2-Methyl-4-amino-5-hydroxymethylpyrimidine diphosphate + H2O -> 4-Amino-2-methyl-5-phosphomethylpyrimidine + H+ + Phosphate in the cytosol. 2-Methyl-4-amino-5-hydroxymethylpyrimidine diphosphatase, encoded by WP_009330985.1 or WP_009331447.1 or WP_009331684.1.
- Chorismate <-> Isochorismate in the cytosol. Isochorismate synthase (EC 5.4.4.2), encoded by WP_019382992.1.
- H2O + Isochorismate -> 2,3-Dihydro-2,3-dihydroxybenzoate + Pyruvate in the cytosol. Isochorismatase (EC 3.3.2.1), no gene assigned.
- 2,3-Dihydro-2,3-dihydroxybenzoate + NAD+ <-> 2,3-Dihydroxybenzoate + H+ + NADH in the cytosol. 2,3-dihydro-2,3-dihydroxybenzoate dehydrogenase (EC 1.3.1.28), encoded by WP_019382135.1.
- 2,3-Dihydroxybenzoate + ATP + H+ -> (2,3-Dihydroxybenzoyl)adenylate + Diphosphate in the cytosol. 2,3-dihydroxybenzoate adenylate synthase (EC 2.7.7.58), no gene assigned.
- 3 (2,3-Dihydroxybenzoyl)adenylate + 3 L-seryl-AMP -> 6 AMP + Enterochelin + 6 H+ in the cytosol. Enterochelin synthase, no gene assigned.
- 3-Methyl-2-oxobutanoate + H2O + 5,10-Methylenetetrahydrofolate -> 2-Dehydropantoate + 5,6,7,8-Tetrahydrofolate in the cytosol. 3-methyl-2-oxobutanoate hydroxymethyltransferase (EC 2.1.2.11), encoded by WP_019380446.1.
- 2-Dehydropantoate + H+ + NADPH -> NADP+ + (R)-Pantoate in the cytosol. 2-dehydropantoate 2-reductase (EC 1.1.1.169), encoded by WP_019381705.1 or WP_019382617.1.
- H2O + NAD+ -> AMP + 2 H+ + NMN in the cytosol. NAD diphosphatase (EC 3.6.1.9), encoded by WP_019381236.1 or WP_019382928.1.
- ATP + H+ + NMN -> NAD+ + Diphosphate in the cytosol. Nicotinamide-nucleotide adenylyltransferase (EC 2.7.7.18), encoded by WP_009330534.1 or WP_019382876.1.
- ATP + NAD+ -> ADP + H+ + NADP+ in the cytosol. NAD kinase (EC 2.7.1.23), encoded by WP_009331194.1.
- ATP + Deamino-NAD+ + Ammonium -> AMP + H+ + NAD+ + Diphosphate in the cytosol. NAD synthase (nh3) (EC 6.3.1.5), encoded by WP_019379847.1.
- H2O + Nicotinamide -> Nicotinate + Ammonium in the cytosol. Nicotinamidase (EC 3.5.1.19), encoded by WP_009335967.1 or WP_019379448.1 or WP_019379980.1.
- ATP + H+ + Octanoate (n-C8:0) -> AMP + Octanoate (protein bound) + Diphosphate in the cytosol. Octanoate non-lipoylated apo domain ligase, encoded by WP_009331397.1.
- N-((R)-4-Phosphopantothenoyl)-L-cysteine + H+ -> CO2 + Pantetheine 4'-phosphate in the cytosol. Phosphopantothenoylcysteine decarboxylase (EC 4.1.1.36), encoded by WP_009330818.1.
- ATP + H+ + Pantetheine 4'-phosphate -> Dephospho-CoA + Diphosphate in the cytosol. Pantetheine-phosphate adenylyltransferase (EC 2.7.7.3), encoded by WP_009330921.1.
- ATP + Dephospho-CoA -> ADP + CoA + H+ in the cytosol. Dephospho-CoA kinase (EC 2.7.1.24), encoded by WP_009333225.1.
- ATP + N Ribosylnicotinamide C11H15N2O5 -> ADP + H+ + NMN in the cytosol. Ribosylnicotinamide kinase (EC 2.7.1.22), encoded by WP_009330534.1.
- ATP + H+ + L-Serine <-> Diphosphate + L-seryl-AMP in the cytosol. (L-seryl)adenylate synthase, encoded by WP_019379468.1 or WP_019379469.1.
- 2-Succinyl-6-hydroxy-2,4-cyclohexadiene-1-carboxylate -> H2O + O-Succinylbenzoate in the cytosol. O-succinylbenzoate-CoA synthase (EC 4.2.1.113), encoded by WP_009334178.1.
- ATP + CoA + O-Succinylbenzoate -> AMP + Diphosphate + O-Succinylbenzoyl-CoA in the cytosol. O-succinylbenzoate-CoA ligase (EC 6.2.1.26), encoded by WP_009333408.1.
- O-Succinylbenzoyl-CoA -> CoA + 1,4-Dihydroxy-2-naphthoate in the cytosol. Naphthoate synthase (EC 4.1.3.36), encoded by WP_009333409.1.
- S-Adenosyl-L-methionine + NADPH + L-Tyrosine -> P-Cresol + 5'-Deoxyadenosine + Dehydroglycine + H+ + L-Methionine + NADP+ in the cytosol. Tyrosine lyase (EC 4.1.99.19), encoded by WP_019381128.1.
- 4-Hydroxy-L-threonine + ATP -> ADP + H+ + O-Phospho-4-hydroxy-L-threonine in the cytosol. 4-Hydroxy-L-threonine kinase (EC 2.7.1), no gene assigned.
- H2O + O-Phospho-4-hydroxy-L-threonine -> 4-Hydroxy-L-threonine + Phosphate in the cytosol. 4-Hydroxy-L-threonine synthase (EC 4.2.3.1), encoded by WP_019380927.1.
- H2O + Pyridoxamine 5'-phosphate -> Phosphate + Pyridoxamine in the cytosol. Hypothetical enyme (EC 3.1.3.74), encoded by WP_019380024.1.
- ATP + Pyridoxamine -> ADP + H+ + Pyridoxamine 5'-phosphate in the cytosol. Pyridoxamine kinase (EC 2.7.1.35), no gene assigned.
- H2O + Pyridoxine 5'-phosphate -> Phosphate + Pyridoxine in the cytosol. Pyridoxine 5-phosphate phosphatase (EC 3.1.3.74), encoded by WP_019380024.1 or WP_019382306.1.
- ATP + Pyridoxine -> ADP + H+ + Pyridoxine 5'-phosphate in the cytosol. Pyridoxine kinase (EC 2.7.1.35), no gene assigned.
- ATP + Pyridoxal -> ADP + H+ + Pyridoxal 5'-phosphate in the cytosol. Pyridoxal kinase (EC 2.7.1.35), no gene assigned.
- H2O + Pyridoxal 5'-phosphate -> Phosphate + Pyridoxal in the cytosol. Pyridoxal 5-phosphate phosphatase (EC 3.1.3.74), encoded by WP_009330985.1 or WP_009331447.1 or WP_019380024.1 or WP_019380549.1 or WP_019382306.1.

Genes: WP_009330985.1, WP_009331447.1, WP_009331684.1, WP_019380927.1, WP_019381247.1, WP_009336631.1, WP_019382891.1, WP_009336632.1, WP_019382058.1, WP_009334370.1, WP_019380481.1, WP_019380869.1, WP_009334972.1, WP_019379664.1, WP_009332718.1, WP_019382371.1, WP_019380309.1, WP_009333013.1, WP_009334122.1, WP_019382044.1, WP_009331446.1, WP_019382867.1, WP_009332523.1, WP_019382135.1, WP_009332621.1, WP_019380297.1, WP_019380194.1, WP_009332766.1, WP_019382853.1, WP_019380367.1, WP_019380955.1, WP_019381024.1, WP_019381236.1, WP_019379495.1, WP_009333225.1, WP_019381705.1, WP_019382617.1, WP_009330711.1, WP_019380196.1, WP_009331248.1, WP_019381105.1, WP_019381782.1, WP_019379384.1, WP_019382682.1, WP_009333149.1, WP_019383513.1, WP_009333158.1, WP_019382777.1, WP_009332754.1, WP_009334932.1, WP_009331195.1, WP_019382910.1, WP_019379792.1, WP_009333155.1, WP_019379793.1, WP_019380559.1, WP_019380024.1, WP_009331729.1, WP_019382900.1, WP_019383429.1, WP_019380031.1, WP_019382992.1, WP_009332765.1, WP_009331718.1, WP_009332972.1, WP_019383121.1, WP_009336523.1, WP_019382776.1, WP_019380446.1, WP_019382928.1, WP_009331194.1, WP_019379847.1, WP_009330534.1, WP_019382876.1, WP_009335967.1, WP_019379448.1, WP_019379980.1, WP_019380310.1, WP_009333409.1, WP_009331397.1, WP_019380445.1, WP_019382306.1, WP_009336637.1, WP_019382446.1, WP_009333151.1, WP_009330818.1, WP_019380602.1, WP_019381434.1, WP_009330921.1, WP_019380549.1, WP_019380311.1, WP_019379663.1, WP_009332524.1, WP_019379468.1, WP_019379469.1, WP_009334119.1, WP_009333408.1, WP_009334178.1, WP_019383446.1, WP_009332339.1, WP_009333302.1, WP_009335526.1, WP_019381127.1, WP_019381129.1, WP_019379794.1, WP_019381128.1, WP_019380292.1, WP_019381432.1